A KEGG organism pathway
Organism: Pandoraea thiooxydans (Prokaryotes > Bacteria > Betaproteobacteria > Pandoraea)
Projected from a reference pathway through KEGG orthologs, so not all of it need apply to this organism.

Reactions
- UDP-N-acetyl-alpha-D-glucosamine => UDP-N-acetyl-3-(1-carboxyvinyl)-D-glucosamine. Phosphoenolpyruvate + UDP-N-acetyl-alpha-D-glucosamine <=> UDP-N-acetyl-3-(1-carboxyvinyl)-D-glucosamine + Orthophosphate (R00660, EC 2.5.1.7). Catalysed by UDP-N-acetylglucosamine 1-carboxyvinyltransferase: ABW99_09235, ABW99_18380.
- UDP-N-acetyl-3-(1-carboxyvinyl)-D-glucosamine => UDP-N-acetylmuramate. UDP-N-acetylmuramate + NAD+ <=> UDP-N-acetyl-3-(1-carboxyvinyl)-D-glucosamine + NADH + H+ (R03191, EC 1.3.1.98). Catalysed by UDP-N-acetylmuramate dehydrogenase: ABW99_19535.
- UDP-N-acetylmuramate => UDP-N-acetylmuramoyl-L-alanine. ATP + UDP-N-acetylmuramate + L-Alanine <=> ADP + Orthophosphate + UDP-N-acetylmuramoyl-L-alanine (R03193, EC 6.3.2.8). Catalysed by UDP-N-acetylmuramate--alanine ligase: ABW99_18890.
- UDP-N-acetylmuramoyl-L-alanine => UDP-N-acetylmuramoyl-L-alanyl-D-glutamate. ATP + UDP-N-acetylmuramoyl-L-alanine + D-Glutamate <=> ADP + Orthophosphate + UDP-N-acetylmuramoyl-L-alanyl-D-glutamate (R02783, EC 6.3.2.9). Catalysed by UDP-N-acetylmuramoylalanine--D-glutamate ligase: ABW99_18870.
- UDP-N-acetylmuramoyl-L-alanyl-gamma-D-glutamyl-L-lysine + D-Alanyl-D-alanine => UDPMurNAc(oyl-L-Ala-D-gamma-Glu-L-Lys-D-Ala-D-Ala). ATP + UDP-N-acetylmuramoyl-L-alanyl-gamma-D-glutamyl-L-lysine + D-Alanyl-D-alanine <=> ADP + Orthophosphate + UDPMurNAc(oyl-L-Ala-D-gamma-Glu-L-Lys-D-Ala-D-Ala) (R04573, EC 6.3.2.10). Catalysed by UDP-N-acetylmuramoyl-tripeptide--D-alanyl-D-alanine ligase: ABW99_18860.
- UDPMurNAc(oyl-L-Ala-D-gamma-Glu-L-Lys-D-Ala-D-Ala) + di-trans,poly-cis-Undecaprenyl phosphate => MurAc(oyl-L-Ala-D-gamma-Glu-L-Lys-D-Ala-D-Ala)-diphospho-undecaprenol. UDPMurNAc(oyl-L-Ala-D-gamma-Glu-L-Lys-D-Ala-D-Ala) + di-trans,poly-cis-Undecaprenyl phosphate <=> UMP + MurAc(oyl-L-Ala-D-gamma-Glu-L-Lys-D-Ala-D-Ala)-diphospho-undecaprenol (R05629, EC 2.7.8.13). Catalysed by phospho-N-acetylmuramoyl-pentapeptide-transferase: ABW99_18865.
- MurAc(oyl-L-Ala-D-gamma-Glu-L-Lys-D-Ala-D-Ala)-diphospho-undecaprenol => Undecaprenyl-diphospho-N-acetylmuramoyl-(N-acetylglucosamine)-L-alanyl-gamma-D-glutamyl-L-lysyl-D-alanyl-D-alanine. MurAc(oyl-L-Ala-D-gamma-Glu-L-Lys-D-Ala-D-Ala)-diphospho-undecaprenol + UDP-N-acetyl-alpha-D-glucosamine <=> Undecaprenyl-diphospho-N-acetylmuramoyl-(N-acetylglucosamine)-L-alanyl-gamma-D-glutamyl-L-lysyl-D-alanyl-D-alanine + UDP (R05662, EC 2.4.1.227). Catalysed by UDP-N-acetylglucosamine--N-acetylmuramyl-(pentapeptide) pyrophosphoryl-undecaprenol N-acetylglucosamine transferase: ABW99_18885.
- UDP-N-acetylmuramoyl-L-alanyl-D-glutamate => UDP-N-acetylmuramoyl-L-alanyl-gamma-D-glutamyl-meso-2,6-diaminopimelate. ATP + UDP-N-acetylmuramoyl-L-alanyl-D-glutamate + meso-2,6-Diaminoheptanedioate <=> ADP + Orthophosphate + UDP-N-acetylmuramoyl-L-alanyl-gamma-D-glutamyl-meso-2,6-diaminopimelate (R02788, EC 6.3.2.13). Catalysed by UDP-N-acetylmuramoyl-L-alanyl-D-glutamate--2,6-diaminopimelate ligase: ABW99_18855.
- UDP-N-acetylmuramoyl-L-alanyl-gamma-D-glutamyl-meso-2,6-diaminopimelate + D-Alanyl-D-alanine => UDP-N-acetylmuramoyl-L-alanyl-D-glutamyl-6-carboxy-L-lysyl-D-alanyl-D-alanine. ATP + UDP-N-acetylmuramoyl-L-alanyl-gamma-D-glutamyl-meso-2,6-diaminopimelate + D-Alanyl-D-alanine <=> ADP + Orthophosphate + UDP-N-acetylmuramoyl-L-alanyl-D-glutamyl-6-carboxy-L-lysyl-D-alanyl-D-alanine (R04617, EC 6.3.2.10). Catalysed by UDP-N-acetylmuramoyl-tripeptide--D-alanyl-D-alanine ligase: ABW99_18860.
- UDP-N-acetylmuramoyl-L-alanyl-D-glutamyl-6-carboxy-L-lysyl-D-alanyl-D-alanine + di-trans,poly-cis-Undecaprenyl phosphate => Undecaprenyl-diphospho-N-acetylmuramoyl-L-alanyl-D-glutamyl-meso-2,6-diaminopimeloyl-D-alanyl-D-alanine. UDP-N-acetylmuramoyl-L-alanyl-D-glutamyl-6-carboxy-L-lysyl-D-alanyl-D-alanine + di-trans,poly-cis-Undecaprenyl phosphate <=> UMP + Undecaprenyl-diphospho-N-acetylmuramoyl-L-alanyl-D-glutamyl-meso-2,6-diaminopimeloyl-D-alanyl-D-alanine (R05630, EC 2.7.8.13). Catalysed by phospho-N-acetylmuramoyl-pentapeptide-transferase: ABW99_18865.
- Undecaprenyl-diphospho-N-acetylmuramoyl-L-alanyl-D-glutamyl-meso-2,6-diaminopimeloyl-D-alanyl-D-alanine => Undecaprenyl-diphospho-N-acetylmuramoyl-(N-acetylglucosamine)-L-alanyl-D-glutamyl-meso-2,6-diaminopimeloyl-D-alanyl-D-alanine. Undecaprenyl-diphospho-N-acetylmuramoyl-L-alanyl-D-glutamyl-meso-2,6-diaminopimeloyl-D-alanyl-D-alanine + UDP-N-acetyl-alpha-D-glucosamine <=> Undecaprenyl-diphospho-N-acetylmuramoyl-(N-acetylglucosamine)-L-alanyl-D-glutamyl-meso-2,6-diaminopimeloyl-D-alanyl-D-alanine + UDP (R05032, EC 2.4.1.227). Catalysed by UDP-N-acetylglucosamine--N-acetylmuramyl-(pentapeptide) pyrophosphoryl-undecaprenol N-acetylglucosamine transferase: ABW99_18885.
- UDP-N-acetyl-3-(1-carboxyvinyl)-D-glucosamine => UDP-N-acetylmuramate. UDP-N-acetylmuramate + NADP+ <=> UDP-N-acetyl-3-(1-carboxyvinyl)-D-glucosamine + NADPH + H+ (R03192, EC 1.3.1.98). Catalysed by UDP-N-acetylmuramate dehydrogenase: ABW99_19535.
- D-Alanine <=> D-Alanyl-D-alanine. ATP + 2 D-Alanine <=> ADP + Orthophosphate + D-Alanyl-D-alanine (R01150, EC 6.3.2.4). Catalysed by D-alanine-D-alanine ligase: ABW99_18895.
- trans,trans-Farnesyl diphosphate => di-trans,poly-cis-Undecaprenyl diphosphate. trans,trans-Farnesyl diphosphate + 8 Isopentenyl diphosphate <=> di-trans,poly-cis-Undecaprenyl diphosphate + 8 Diphosphate (R06447, EC 2.5.1.31). Catalysed by undecaprenyl diphosphate synthase: ABW99_08335.
- di-trans,poly-cis-Undecaprenyl diphosphate => di-trans,poly-cis-Undecaprenyl phosphate. di-trans,poly-cis-Undecaprenyl diphosphate + H2O <=> di-trans,poly-cis-Undecaprenyl phosphate + Orthophosphate (R05627, EC 3.6.1.27). Catalysed by undecaprenyl-diphosphatase: ABW99_12140; undecaprenyl-diphosphatase: ABW99_05295, ABW99_20000.

Other genes on the map
- ABW99_13690: monofunctional biosynthetic peptidoglycan transglycosylase [K03814; EC 2.4.99.28]
- ABW99_03550: penicillin-binding protein [K05366; EC 2.4.99.28, 3.4.16.4]
- ABW99_18230: penicillin-binding protein [K05366; EC 2.4.99.28, 3.4.16.4]
- ABW99_18875: cell division protein FtsW [K03588; EC 2.4.99.28]
- ABW99_16345: rod shape-determining protein RodA [K05837; EC 2.4.99.28]
- ABW99_00930: cell division protein [K03587; EC 3.4.16.4]
- ABW99_18850: cell division protein [K03587; EC 3.4.16.4]
- ABW99_01660: peptidase [K07258; EC 3.4.16.4]
- ABW99_14675: peptidase [K07258; EC 3.4.16.4]
- ABW99_19965: hypothetical protein [K07258; EC 3.4.16.4]
- ABW99_20360: D-alanyl-D-alanine carboxypeptidase/D-alanyl-D-alanine-endopeptidase [K07259; EC 3.4.16.4, 3.4.21.-]

This pathway is Peptidoglycan biosynthesis - Pandoraea thiooxydans.
KEGG pathway ptx00550
Class: Metabolism > Glycan biosynthesis and metabolism
